Organism: Pacificibacter marinus. Proteins placed by automatic annotation (unreviewed entries).

Member: anhydro-N-acetylmuramic acid kinase (EC 2.7.1.170). Genes: anmK (PAM7971_00961, A0A1Y5RWP3)
  1,6-anhydro-N-acetyl-beta-muramate + ATP + H2O = N-acetyl-D-muramate 6-phosphate + ADP + H(+) [RHEA:24952]

Pathway: 1,6-anhydro-N-acetylmuramate degradation (amino-sugar metabolism) in Pacificibacter marinus.
